# Cyanoamino acid metabolism - Thiomonas arsenitoxydans
KEGG pathway thi00460
Organism: Thiomonas arsenitoxydans (Prokaryotes > Bacteria > Betaproteobacteria > Thiomonas)
Derived from the reference map by orthology, which does not show that the pathway is active here.
Class: Metabolism > Metabolism of other amino acids

[Reactions]
* Formamide => Ammonia. Formamide + H2O <=> Formate + Ammonia (R00524, EC 3.5.1.49). Catalysed by formamidase: amiF (THI_3634).
* L-Asparagine => L-Aspartate. L-Asparagine + H2O <=> L-Aspartate + Ammonia (R00485, EC 3.5.1.1). Catalysed by L-asparaginase: THI_1567.
* Glycine <=> L-Serine. 5,10-Methylenetetrahydrofolate + Glycine + H2O <=> Tetrahydrofolate + L-Serine (R00945, EC 2.1.2.1). Catalysed by glycine hydroxymethyltransferase: glyA (THI_0910).
